MapMan bin: Chromatin organisation > nucleosome remodeling > other chromatin remodeling activities > SMARCAL1-like group
Species: Lotus japonicus
Database: MapMan bin assignment (MapMan store resource 543)
Identifier: 12.4.8.4
Parent bin: Chromatin organisation > nucleosome remodeling > other chromatin remodeling activities
Child terms with annotated genes: Chromatin organisation > nucleosome remodeling > other chromatin remodeling activities > SMARCAL1-like group > chromatin remodeling factor (SMARCAL1) (2)

Chromatin organisation > nucleosome remodeling > other chromatin remodeling activities > SMARCAL1-like group > chromatin remodeling factor (SMARCAL1) (2):
lotjagi4g1v0316600, lotjagi1g1v0191200
